EMBL GEMs Paraburkholderia megapolitana LMG 23650: Redox Metabolism
Organism: Paraburkholderia megapolitana LMG 23650
4 reactions and 4 genes.
The model file names no subsystems; reactions are grouped by the subsystem or pathway that their identifiers have in BiGG, VMH, KEGG or MetaCyc, so a group may be only a fragment of its pathway.

- Nicotinamide adenine dinucleotide phosphate + 2 Mycothiol (reduced) ⇌ H+ + Nicotinamide adenine dinucleotide phosphate - reduced + Mycothiol (oxidized - dimer) in the cytosol. MYCTR, encoded by WP_091014430.1.
- Oxidized glutathione + 2 Mycothiol (reduced) ⇌ 2 Reduced glutathione + Mycothiol (oxidized - dimer) in the cytosol. MYCTR2, encoded by WP_091014430.1.
- Hydrogen peroxide + Methanol → Formaldehyde + 2 H2O in the cytosol. Peroxidase (multiple substrates) (EC 1.11.1.7), encoded by WP_091012957.1.
- Formaldehyde + H2O + Nicotinamide adenine dinucleotide → Formate + 2 H+ + Nicotinamide adenine dinucleotide - reduced in the cytosol. Aldehyde dehydrogenase  formaldehyde  NAD (EC 1.2.1.46), encoded by WP_091007923.1 or WP_091017995.1.

Genes: WP_091007923.1, WP_091017995.1, WP_091014430.1, WP_091012957.1